EMBL GEMs Sinomonas mesophila MPKL 26: Fatty Acid Degradation
Organism: Sinomonas mesophila MPKL 26
3 reactions and 4 genes.
The model file names no subsystems; reactions are grouped by the subsystem or pathway that their identifiers have in BiGG, VMH, KEGG or MetaCyc, so a group may be only a fragment of its pathway.

1. Acyl-CoA dehydrogenase (butanoyl-CoA), EC 1.3.99.2
   Crotonoyl-CoA + H+ + NADH => Butanoyl-CoA + NAD+  (cytosol)
   Genes: WP_077488652.1 or WP_077489159.1 or WP_077491109.1

2. Acyl-CoA dehydrogenase (hexanoyl-CoA), EC 1.3.1.44
   H+ + Trans-Hex-2-enoyl-CoA + NADH => Hexanoyl-CoA (n-C6:0CoA) + NAD+  (cytosol)
   Genes: WP_077489159.1 or WP_077491109.1

3. Fatty acid  CoA ligase  tetradecanoate
   ATP + CoA + Tetradecanoate (n-C14:0) => AMP + Diphosphate + Tetradecanoyl-CoA (n-C14:0CoA)  (cytosol)
   Genes: WP_077488509.1

Genes: WP_077488652.1, WP_077489159.1, WP_077491109.1, WP_077488509.1